Ccr10
Organism: Rattus norvegicus

Ligands in cell-cell communication lists:
Ccl12: listed by ConnectomeDB2025; inferred from the human pair; PMID 9364936
Ccl19: listed by ConnectomeDB2025; inferred from the human pair; PMID 10706668
Ccl21: listed by ConnectomeDB2025; inferred from the human pair; PMID 10706668
Ccl25: listed by ConnectomeDB2025; inferred from the human pair; PMID 10706668
Ccl27: listed by ConnectomeDB2025; inferred from the human pair; PMID 10725696, 10725697, 11821900
Ccl28: listed by ConnectomeDB2025; inferred from the human pair; PMID 10781587, 10975800
Ccl5 (C-C motif chemokine 5): listed by ConnectomeDB2025; inferred from the human pair; PMID 9364936
Ccl7 (C-C motif chemokine 7): listed by ConnectomeDB2025; inferred from the human pair; PMID 9364936